MapMan bin: Protein biosynthesis > organelle machinery > mitochondrial ribosome > large ribosomal subunit proteome > component mtRPL22
Species: Cardamine hirsuta
Database: MapMan bin assignment (PLAZA 5.0)
Identifier: 17.7.1.1.21
Parent bin: Protein biosynthesis > organelle machinery > mitochondrial ribosome > large ribosomal subunit proteome

Genes assigned to this bin (2):
- CARHR060900
- CARHR236070
